Organism: Roseateles aquatilis. Proteins placed by automatic annotation (unreviewed entries).

Other members. Genes: efp (CDN99_06205, A0A246JH18)

Pathway: polypeptide chain elongation (protein biosynthesis) in Roseateles aquatilis.
